# Protein modification > phosphorylation > protein aspartate phosphatase superfamily > FCP phosphatase families > subcluster E phosphatase

Organism: Gossypium hirsutum
Source: MapMan bin assignment (PLAZA 5.0)

Genes assigned to this bin (4):
- Gohir.A10G236800
- Gohir.D10G248600
- Gohir.A13G015100
- Gohir.D13G016300

Identifier: 18.4.26.1.3
Parent bin: Protein modification > phosphorylation > protein aspartate phosphatase superfamily > FCP phosphatase families
